L-cysteine biosynthesis in Bordetella genomosp. 13

Class: Amino-acid biosynthesis. Proteins placed by automatic annotation (unreviewed entries).

Sub-pathway: L-cysteine from L-serine
Step 2 of 2: cysteine synthase (EC 2.5.1.47). Genes: CAL15_15840 (A0A1W6ZJD2)
  O-acetyl-L-serine + hydrogen sulfide = L-cysteine + acetate [RHEA:14829]
